Pathway: Vitamin B6 metabolism - Luteitalea sp. TBR-22
KEGG pathway lub00750
Organism: Luteitalea sp. TBR-22 (Prokaryotes > Bacteria > Acidobacteriota > Luteitalea)
The steps and any description are KEGG's general ones. This genome's genes are matched to them by orthology.
Class: Metabolism > Metabolism of cofactors and vitamins

Pyridoxal phosphate biosynthesis, erythrose-4P => pyridoxal-P (module M00124, partly present)
Step 1: D-Erythrose 4-phosphate <=> 4-Phospho-D-erythronate. Reaction R01825. No gene is listed for this step.
Step 2: 4-Phospho-D-erythronate <=> 2-Oxo-3-hydroxy-4-phosphobutanoate. Reaction R04210. No gene is listed for this step.
Step 3: 2-Oxo-3-hydroxy-4-phosphobutanoate <=> O-Phospho-4-hydroxy-L-threonine. O-Phospho-4-hydroxy-L-threonine + 2-Oxoglutarate <=> 2-Oxo-3-hydroxy-4-phosphobutanoate + L-Glutamate (R05085, EC 2.6.1.52). Catalysed by phosphoserine aminotransferase: serC (TBR22_A04680).
Step 4: O-Phospho-4-hydroxy-L-threonine => 2-Amino-3-oxo-4-phosphonooxybutyrate. O-Phospho-4-hydroxy-L-threonine + NAD+ <=> 2-Amino-3-oxo-4-phosphonooxybutyrate + NADH + H+ (R05681, EC 1.1.1.262). Catalysed by 4-hydroxythreonine-4-phosphate dehydrogenase: pdxA_2 (TBR22_A39650).
Step 5: 2-Amino-3-oxo-4-phosphonooxybutyrate => 3-Amino-2-oxopropyl phosphate. 2-Amino-3-oxo-4-phosphonooxybutyrate <=> 3-Amino-2-oxopropyl phosphate + CO2 (R07406, EC 1.1.1.262). Catalysed by 4-hydroxythreonine-4-phosphate dehydrogenase: pdxA_2.
Step 6: 3-Amino-2-oxopropyl phosphate => Pyridoxine phosphate. 3-Amino-2-oxopropyl phosphate + 1-Deoxy-D-xylulose 5-phosphate <=> Pyridoxine phosphate + Orthophosphate + 2 H2O (R05838, EC 2.6.99.2). Catalysed by pyridoxine 5-phosphate synthase: pdxJ (TBR22_A06780).
Step 7: Pyridoxine phosphate => Pyridoxal phosphate. Pyridoxine phosphate + Oxygen <=> Hydrogen peroxide + Pyridoxal phosphate (R00278, EC 1.4.3.5). Catalysed by pyridoxamine 5'-phosphate oxidase: pdxH (TBR22_A45740).

Further reactions
* O-Phospho-4-hydroxy-L-threonine => 4-Hydroxy-L-threonine. O-Phospho-4-hydroxy-L-threonine + H2O <=> 4-Hydroxy-L-threonine + Orthophosphate (R05086, EC 4.2.3.1). Catalysed by threonine synthase: thrC (TBR22_A29480), TBR22_A35280.
* Pyridoxine <=> Pyridoxal. Pyridoxine + Oxygen <=> Pyridoxal + Hydrogen peroxide (R01711, EC 1.4.3.5). Catalysed by pyridoxamine 5'-phosphate oxidase: pdxH.
* Pyridoxamine phosphate => Pyridoxal phosphate. Pyridoxamine phosphate + H2O + Oxygen <=> Pyridoxal phosphate + Ammonia + Hydrogen peroxide (R00277, EC 1.4.3.5). Catalysed by pyridoxamine 5'-phosphate oxidase: pdxH.
* Pyridoxamine <=> Pyridoxal. Pyridoxamine + H2O + Oxygen <=> Pyridoxal + Ammonia + Hydrogen peroxide (R01710, EC 1.4.3.5). Catalysed by pyridoxamine 5'-phosphate oxidase: pdxH.
